# RNA degradation - Corynebacterium terpenotabidum
KEGG pathway cter03018
Organism: Corynebacterium terpenotabidum (Prokaryotes > Bacteria > Actinomycetota > Corynebacterium)
Projected from a reference pathway through KEGG orthologs, so not all of it need apply to this organism.
Class: Genetic Information Processing > Folding, sorting and degradation

Genes:
* A606_03590: ribonuclease E [K08300; EC 3.1.26.12]
* eno (A606_08045): enolase [K01689; EC 4.2.1.11]
* A606_06550: polynucleotide phosphorylase/polyadenylase [K00962; EC 2.7.7.8]
* A606_07495: hypothetical protein [K05592; EC 5.6.2.7]
* A606_03360: ATP-dependent DNA helicase [K03654; EC 5.6.2.4]
* A606_07435: transcription termination factor Rho [K03628]
* A606_06530: hypothetical protein [K12574; EC 3.1.-.-]
* dnaK (A606_01345): molecular chaperone DnaK [K04043]
* groEL (A606_01895): chaperonin GroEL [K04077; EC 5.6.1.7]
* groEL (A606_09305): chaperonin GroEL [K04077; EC 5.6.1.7]
* A606_08155: hypothetical protein [K22468; EC 2.7.4.34]
* A606_01900: hypothetical protein [K22468; EC 2.7.4.34]
* A606_11865: tRNA nucleotidyltransferase [K00970; EC 2.7.7.19]
